1-deoxy-D-xylulose 5-phosphate biosynthesis in Tessaracoccus antarcticus

Class: Metabolic intermediate biosynthesis. Proteins placed by automatic annotation (unreviewed entries).

Sub-pathway: 1-deoxy-D-xylulose 5-phosphate from D-glyceraldehyde 3-phosphate and pyruvate
Step 1 of 1: 1-deoxy-D-xylulose-5-phosphate synthase (EC 2.2.1.7). Genes: dxs (EAX62_10330, A0A3M0GCE2)
  D-glyceraldehyde 3-phosphate + pyruvate + H(+) = 1-deoxy-D-xylulose 5-phosphate + CO2 [RHEA:12605]
